Tetrahydrofolate biosynthesis in Intestinirhabdus alba

Class: Cofactor biosynthesis. Proteins placed by automatic annotation (unreviewed entries).

Sub-pathway: 2-amino-4-hydroxy-6-hydroxymethyl-7,8-dihydropteridine diphosphate from 7,8-dihydroneopterin triphosphate
Step 3 of 4: dihydroneopterin aldolase (EC 4.1.2.25); 7,8-dihydroneopterin epimerase (EC 5.1.99.8). Genes: folB (GJV78_10290, A0A6L6INN3)
  7,8-dihydroneopterin = 6-hydroxymethyl-7,8-dihydropterin + glycolaldehyde [RHEA:10540]
  7,8-dihydroneopterin = 7,8-dihydromonapterin [RHEA:45328]

Sub-pathway: 7,8-dihydrofolate from 2-amino-4-hydroxy-6-hydroxymethyl-7,8-dihydropteridine diphosphate and 4-aminobenzoate
Step 1 of 2: dihydropteroate synthase (EC 2.5.1.15). Genes: folP (GJV78_05340, A0A6L6IIJ2)
  (7,8-dihydropterin-6-yl)methyl diphosphate + 4-aminobenzoate = 7,8-dihydropteroate + diphosphate [RHEA:19949]
Step 2 of 2: tetrahydrofolate synthase (EC 6.3.2.17); dihydrofolate synthase (EC 6.3.2.12). Genes: folC (GJV78_09050, A0A6L6INQ1)
  (6S)-5,6,7,8-tetrahydrofolyl-(gamma-L-Glu)(n) + L-glutamate + ATP = (6S)-5,6,7,8-tetrahydrofolyl-(gamma-L-Glu)(n+1) + ADP + phosphate + H(+) [RHEA:10580]
  7,8-dihydropteroate + L-glutamate + ATP = 7,8-dihydrofolate + ADP + phosphate + H(+) [RHEA:23584]
  10-formyltetrahydrofolyl-(gamma-L-Glu)(n) + L-glutamate + ATP = 10-formyltetrahydrofolyl-(gamma-L-Glu)(n+1) + ADP + phosphate + H(+) [RHEA:51904]
  (6R)-5,10-methylenetetrahydrofolyl-(gamma-L-Glu)(n) + L-glutamate + ATP = (6R)-5,10-methylenetetrahydrofolyl-(gamma-L-Glu)(n+1) + ADP + phosphate + H(+) [RHEA:51912]

Sub-pathway: 5,6,7,8-tetrahydrofolate from 7,8-dihydrofolate
Step 1 of 1: dihydrofolate reductase (EC 1.5.1.3). Genes: folA (GJV78_02115, A0A6L6IGK9)
  (6S)-5,6,7,8-tetrahydrofolate + NADP(+) = 7,8-dihydrofolate + NADPH + H(+) [RHEA:15009]

Not placed at a step:
Other members. Genes: folK (GJV78_02520, A0A6L6IGG3)
